Pathway: Styrene degradation - Limnobaculum zhutongyuii
KEGG pathway prag00643
Organism: Limnobaculum zhutongyuii (Prokaryotes > Bacteria > Enterobacteria > Limnobaculum)
Genes are placed on KEGG's reference pathway by orthology. The organism may not use every step.
Class: Metabolism > Xenobiotics biodegradation and metabolism

Reactions:
  4-Maleylacetoacetate <=> 4-Fumarylacetoacetate (R03181, EC 5.2.1.2). Catalysed by maleylacetoacetate isomerase: maiA (EKN56_19225).
  Lactoyl-CoA => (S)-Lactate. Lactoyl-CoA + Acetate <=> (S)-Lactate + Acetyl-CoA (R05508, EC 2.8.3.1). Catalysed by propionate CoA-transferase: EKN56_03410.
